Tetrahydrobiopterin metabolism in Leptotrichia hongkongensis JMUB5056
Subsystem of AGORA2 Leptotrichia hongkongensis JMUB5056, a genome-scale metabolic model of Leptotrichia hongkongensis JMUB5056, version 2.01. It holds 3 reactions and 2 genes.
Reactions are grouped by the subsystem they have in other AGORA2 strains.

reaction | equation | compartment | EC | gene rule | PMID
6, 7-Dihydropteridine Reductase | 6,7-dihydrobiopterin + proton + Nicotinamide adenine dinucleotide - reduced => Nicotinamide adenine dinucleotide + 5,6,7,8-tetrahydrobiopterin | cytoplasm | 1.5.1.34 | Leptotrichia_hongkongensis_JMUB5056__.RAST.CDS.997 | -
GTP Cyclohydrolase I | GTP + Water => 7,8-dihydroneopterin 3-triphosphate(4-) + Formate + proton | cytoplasm | 3.5.4.16 | Leptotrichia_hongkongensis_JMUB5056__.RAST.CDS.1160 | -
NADPH:6, 7-Dihydropteridine Oxidoreductase Ec:1.5.1.34 | 6,7-dihydrobiopterin + proton + Nicotinamide adenine dinucleotide phosphate - reduced => Nicotinamide adenine dinucleotide phosphate + 5,6,7,8-tetrahydrobiopterin | cytoplasm | - | Leptotrichia_hongkongensis_JMUB5056__.RAST.CDS.997 | -

Genes: Leptotrichia_hongkongensis_JMUB5056__.RAST.CDS.997, Leptotrichia_hongkongensis_JMUB5056__.RAST.CDS.1160